Chorismate biosynthesis in Tenacibaculum pelagium

Class: Metabolic intermediate biosynthesis. Proteins placed by automatic annotation (unreviewed entries).

Sub-pathway: chorismate from D-erythrose 4-phosphate and phosphoenolpyruvate
Step 3 of 7: 3-dehydroquinate dehydratase (EC 4.2.1.10). Genes: aroQ (H3Z83_01215, A0A839AJB1)
  3-dehydroquinate = 3-dehydroshikimate + H2O [RHEA:21096]
Step 5 of 7: shikimate kinase (EC 2.7.1.71). Genes: aroK (H3Z83_01045, A0A839AJ36)
  shikimate + ATP = 3-phosphoshikimate + ADP + H(+) [RHEA:13121]
Step 6 of 7: 3-phosphoshikimate 1-carboxyvinyltransferase (EC 2.5.1.19). Genes: aroA (H3Z83_04420, A0A839AN04)
  3-phosphoshikimate + phosphoenolpyruvate = 5-O-(1-carboxyvinyl)-3-phosphoshikimate + phosphate [RHEA:21256]
Step 7 of 7: chorismate synthase (EC 4.2.3.5). Genes: aroC (H3Z83_02975, A0A839ALV9)
  5-O-(1-carboxyvinyl)-3-phosphoshikimate = chorismate + phosphate [RHEA:21020]
